# Migut.B00347 targets

Organism: Mimulus guttatus
Source: PlantRegMap
Method: promoter scan with the factor's binding motif, no further support

Genes with the motif in their promoter (1947):
Migut.A00042, Migut.A00051, Migut.A00077, Migut.A00085, Migut.A00115, Migut.A00124, Migut.A00153, Migut.A00171, Migut.A00176, Migut.A00197, Migut.A00227, Migut.A00233, Migut.A00262, Migut.A00268, Migut.A00273, Migut.A00274, Migut.A00281, Migut.A00283, Migut.A00288, Migut.A00339, Migut.A00341, Migut.A00385, Migut.A00415, Migut.A00455, Migut.A00456,
Migut.A00474, Migut.A00481, Migut.A00516, Migut.A00518, Migut.A00541, Migut.A00545, Migut.A00553, Migut.A00556, Migut.A00561, Migut.A00571, Migut.A00586, Migut.A00598, Migut.A00601, Migut.A00602, Migut.A00603, Migut.A00615, Migut.A00629, Migut.A00651, Migut.A00652, Migut.A00658, Migut.A00684, Migut.A00766, Migut.A00778, Migut.A00803, Migut.A00810,
Migut.A00826, Migut.A00878, Migut.A00889, Migut.A00920, Migut.A00948, Migut.A00954, Migut.A00960, Migut.A01003, Migut.A01006, Migut.A01039, Migut.A01047, Migut.A01050, Migut.A01079, Migut.A01087, Migut.A01088, Migut.A01089, Migut.A01090, Migut.A01109, Migut.A01119, Migut.A01130, Migut.A01141, Migut.A01146, Migut.A01147, Migut.A01160, Migut.A01171,
Migut.A01182, Migut.A01183, Migut.A01184, Migut.A01185, Migut.A01186, Migut.A01189, Migut.A01191, Migut.A01193, Migut.A01194, Migut.A01195, Migut.A01197, Migut.A01198, Migut.A01200, Migut.A01204, Migut.A01205, Migut.A01210, Migut.A01211, Migut.A01213, Migut.A01214, Migut.A01215, Migut.A01217, Migut.A01219, Migut.A01222, Migut.A01223, Migut.A01224,
Migut.A01225, Migut.A01227, Migut.A01230, Migut.A01231, Migut.A01233, Migut.A01234, Migut.A01236, Migut.A01238, Migut.A01239, Migut.B00016, Migut.B00017, Migut.B00018, Migut.B00049, Migut.B00057, Migut.B00085, Migut.B00086, Migut.B00107, Migut.B00108, Migut.B00125, Migut.B00139, Migut.B00207, Migut.B00208, Migut.B00233, Migut.B00242, Migut.B00243,
Migut.B00280, Migut.B00306, Migut.B00313, Migut.B00335, Migut.B00336, Migut.B00341, Migut.B00347, Migut.B00354, Migut.B00386, Migut.B00393, Migut.B00407, Migut.B00415, Migut.B00426, Migut.B00437, Migut.B00439, Migut.B00445, Migut.B00447, Migut.B00449, Migut.B00457, Migut.B00458, Migut.B00468, Migut.B00469, Migut.B00470, Migut.B00473, Migut.B00475,
Migut.B00498, Migut.B00504, Migut.B00505, Migut.B00517, Migut.B00526, Migut.B00556, Migut.B00586, Migut.B00590, Migut.B00591, Migut.B00593, Migut.B00595, Migut.B00641, Migut.B00648, Migut.B00655, Migut.B00669, Migut.B00714, Migut.B00716, Migut.B00719, Migut.B00724, Migut.B00761, Migut.B00763, Migut.B00775, Migut.B00777, Migut.B00779, Migut.B00783,
Migut.B00786, Migut.B00789, Migut.B00793, Migut.B00857, Migut.B00869, Migut.B00878, Migut.B00898, Migut.B00901, Migut.B00906, Migut.B00910, Migut.B00912, Migut.B00937, Migut.B00940, Migut.B00943, Migut.B00944, Migut.B00945, Migut.B00951, Migut.B00963, Migut.B00964, Migut.B00994, Migut.B00997, Migut.B01014, Migut.B01017, Migut.B01019, Migut.B01046,
Migut.B01047, Migut.B01049, Migut.B01081, Migut.B01096, Migut.B01105, Migut.B01106, Migut.B01107, Migut.B01108, Migut.B01110, Migut.B01112, Migut.B01137, Migut.B01138, Migut.B01143, Migut.B01147, Migut.B01171, Migut.B01198, Migut.B01239, Migut.B01246, Migut.B01248, Migut.B01263, Migut.B01264, Migut.B01276, Migut.B01278, Migut.B01293, Migut.B01320,
Migut.B01354, Migut.B01357, Migut.B01359, Migut.B01370, Migut.B01377, Migut.B01383, Migut.B01396, Migut.B01466, Migut.B01492, Migut.B01523, Migut.B01533, Migut.B01558, Migut.B01571, Migut.B01582, Migut.B01593, Migut.B01594, Migut.B01605, Migut.B01608, Migut.B01614, Migut.B01623, Migut.B01624, Migut.B01634, Migut.B01651, Migut.B01655, Migut.B01672,
Migut.B01674, Migut.B01680, Migut.B01694, Migut.B01695, Migut.B01734, Migut.B01741, Migut.B01755, Migut.B01771, Migut.B01773, Migut.B01776, Migut.B01777, Migut.B01798, Migut.B01799, Migut.B01805, Migut.B01807, Migut.B01813, Migut.B01819, Migut.B01839, Migut.B01842, Migut.B01852, Migut.B01855, Migut.B01916, Migut.C00001, Migut.C00005, Migut.C00010,
Migut.C00028, Migut.C00041, Migut.C00044, Migut.C00064, Migut.C00084, Migut.C00092, Migut.C00132, Migut.C00150, Migut.C00153, Migut.C00154, Migut.C00157, Migut.C00162, Migut.C00164, Migut.C00174, Migut.C00175, Migut.C00186, Migut.C00199, Migut.C00229, Migut.C00234, Migut.C00300, Migut.C00304, Migut.C00307, Migut.C00309, Migut.C00318, Migut.C00319,
Migut.C00336, Migut.C00345, Migut.C00375, Migut.C00381, Migut.C00398, Migut.C00404, Migut.C00407, Migut.C00417, Migut.C00427, Migut.C00447, Migut.C00464, Migut.C00465, Migut.C00490, Migut.C00491, Migut.C00511, Migut.C00514, Migut.C00528, Migut.C00530, Migut.C00537, Migut.C00550, Migut.C00635, Migut.C00636, Migut.C00651, Migut.C00661, Migut.C00664,
Migut.C00665, Migut.C00695, Migut.C00721, Migut.C00729, Migut.C00733, Migut.C00743, Migut.C00776, Migut.C00782, Migut.C00786, Migut.C00788, Migut.C00801, Migut.C00863, Migut.C00873, Migut.C00874, Migut.C00876, Migut.C00904, Migut.C00937, Migut.C00945, Migut.C00949, Migut.C00960, Migut.C00996, Migut.C01025, Migut.C01038, Migut.C01070, Migut.C01075,
Migut.C01088, Migut.C01095, Migut.C01100, Migut.C01114, Migut.C01144, Migut.C01145, Migut.C01156, Migut.C01160, Migut.C01173, Migut.C01182, Migut.C01205, Migut.C01224, Migut.C01227, Migut.C01228, Migut.C01246, Migut.C01262, Migut.C01265, Migut.C01270, Migut.C01300, Migut.C01317, Migut.C01322, Migut.C01351, Migut.C01409, Migut.C01410, Migut.D00002,
Migut.D00010, Migut.D00037, Migut.D00048, Migut.D00049, Migut.D00065, Migut.D00073, Migut.D00096, Migut.D00147, Migut.D00150, Migut.D00181, Migut.D00182, Migut.D00232, Migut.D00261, Migut.D00266, Migut.D00286, Migut.D00287, Migut.D00288, Migut.D00303, Migut.D00310, Migut.D00313, Migut.D00333, Migut.D00346, Migut.D00348, Migut.D00377, Migut.D00388,
Migut.D00399, Migut.D00419, Migut.D00423, Migut.D00439, Migut.D00440, Migut.D00512, Migut.D00533, Migut.D00572, Migut.D00576, Migut.D00597, Migut.D00603, Migut.D00613, Migut.D00630, Migut.D00631, Migut.D00646, Migut.D00647, Migut.D00657, Migut.D00670, Migut.D00673, Migut.D00688, Migut.D00723, Migut.D00750, Migut.D00754, Migut.D00772, Migut.D00787,
Migut.D00815, Migut.D00817, Migut.D00835, Migut.D00843, Migut.D00861, Migut.D00871, Migut.D00874, Migut.D00877, Migut.D00881, Migut.D00884, Migut.D00893, Migut.D00896, Migut.D00908, Migut.D00950, Migut.D00968, Migut.D00973, Migut.D01001, Migut.D01019, Migut.D01022, Migut.D01028, Migut.D01060, Migut.D01069, Migut.D01072, Migut.D01134, Migut.D01135,
Migut.D01143, Migut.D01153, Migut.D01188, Migut.D01193, Migut.D01221, Migut.D01223, Migut.D01241, Migut.D01246, Migut.D01275, Migut.D01288, Migut.D01294, Migut.D01305, Migut.D01437, Migut.D01440, Migut.D01441, Migut.D01443, Migut.D01486, Migut.D01490, Migut.D01527, Migut.D01549, Migut.D01552, Migut.D01558, Migut.D01559, Migut.D01577, Migut.D01589,
Migut.D01607, Migut.D01617, Migut.D01634, Migut.D01638, Migut.D01652, Migut.D01656, Migut.D01657, Migut.D01658, Migut.D01660, Migut.D01681, Migut.D01684, Migut.D01691, Migut.D01727, Migut.D01737, Migut.D01748, Migut.D01749, Migut.D01758, Migut.D01760, Migut.D01814, Migut.D01823, Migut.D01826, Migut.D01875, Migut.D01876, Migut.D01881, Migut.D01890,
Migut.D01891, Migut.D01893, Migut.D01897, Migut.D01908, Migut.D01920, Migut.D01946, Migut.D01960, Migut.D01964, Migut.D02010, Migut.D02028, Migut.D02029, Migut.D02055, Migut.D02058, Migut.D02110, Migut.D02121, Migut.D02127, Migut.D02130, Migut.D02145, Migut.D02155, Migut.D02163, Migut.D02180, Migut.D02182, Migut.D02185, Migut.D02197, Migut.D02200,
Migut.D02206, Migut.D02207, Migut.D02237, Migut.D02262, Migut.D02263, Migut.D02279, Migut.D02291, Migut.D02299, Migut.D02303, Migut.D02342, Migut.D02348, Migut.D02360, Migut.D02365, Migut.D02433, Migut.D02441, Migut.D02442, Migut.D02447, Migut.D02454, Migut.D02471, Migut.D02522, Migut.D02539, Migut.D02546, Migut.D02547, Migut.D02568, Migut.E00006,
Migut.E00038, Migut.E00049, Migut.E00051, Migut.E00052, Migut.E00068, Migut.E00069, Migut.E00079, Migut.E00109, Migut.E00115, Migut.E00124, Migut.E00150, Migut.E00156, Migut.E00157, Migut.E00243, Migut.E00246, Migut.E00357, Migut.E00389, Migut.E00394, Migut.E00397, Migut.E00418, Migut.E00424, Migut.E00428, Migut.E00486, Migut.E00506, Migut.E00511,
Migut.E00515, Migut.E00518, Migut.E00520, Migut.E00521, Migut.E00537, Migut.E00563, Migut.E00573, Migut.E00589, Migut.E00590, Migut.E00591, Migut.E00611, Migut.E00642, Migut.E00651, Migut.E00652, Migut.E00664, Migut.E00665, Migut.E00668, Migut.E00704, Migut.E00705, Migut.E00738, Migut.E00769, Migut.E00808, Migut.E00836, Migut.E00858, Migut.E00911,
Migut.E00928, Migut.E00964, Migut.E00965, Migut.E00967, Migut.E00974, Migut.E01012, Migut.E01013, Migut.E01021, Migut.E01045, Migut.E01061, Migut.E01065, Migut.E01073, Migut.E01074, Migut.E01086, Migut.E01102, Migut.E01136, Migut.E01139, Migut.E01147, Migut.E01153, Migut.E01155, Migut.E01213, Migut.E01238, Migut.E01283, Migut.E01300, Migut.E01311,
Migut.E01342, Migut.E01347, Migut.E01386, Migut.E01399, Migut.E01404, Migut.E01409, Migut.E01415, Migut.E01449, Migut.E01495, Migut.E01497, Migut.E01506, Migut.E01520, Migut.E01523, Migut.E01525, Migut.E01527, Migut.E01531, Migut.E01536, Migut.E01541, Migut.E01542, Migut.E01584, Migut.E01589, Migut.E01593, Migut.E01599, Migut.E01615, Migut.E01618,
Migut.E01619, Migut.E01630, Migut.E01660, Migut.E01662, Migut.E01670, Migut.E01681, Migut.E01683, Migut.E01685, Migut.E01693, Migut.E01727, Migut.E01731, Migut.E01739, Migut.E01779, Migut.E01826, Migut.F00004, Migut.F00021, Migut.F00022, Migut.F00023, Migut.F00028, Migut.F00043, Migut.F00054, Migut.F00090, Migut.F00092, Migut.F00147, Migut.F00163,
Migut.F00185, Migut.F00199, Migut.F00228, Migut.F00255, Migut.F00269, Migut.F00295, Migut.F00296, Migut.F00346, Migut.F00347, Migut.F00349, Migut.F00358, Migut.F00372, Migut.F00374, Migut.F00405, Migut.F00413, Migut.F00423, Migut.F00445, Migut.F00453, Migut.F00459, Migut.F00462, Migut.F00463, Migut.F00475, Migut.F00487, Migut.F00494, Migut.F00500,
Migut.F00501, Migut.F00518, Migut.F00520, Migut.F00525, Migut.F00537, Migut.F00560, Migut.F00566, Migut.F00586, Migut.F00609, Migut.F00638, Migut.F00717, Migut.F00756, Migut.F00775, Migut.F00777, Migut.F00784, Migut.F00785, Migut.F00791, Migut.F00800, Migut.F00809, Migut.F00814, Migut.F00824, Migut.F00860, Migut.F00871, Migut.F00877, Migut.F00885,
Migut.F00892, Migut.F00912, Migut.F00913, Migut.F00926, Migut.F00927, Migut.F00952, Migut.F00966, Migut.F00976, Migut.F00984, Migut.F01010, Migut.F01037, Migut.F01056, Migut.F01061, Migut.F01099, Migut.F01110, Migut.F01118, Migut.F01140, Migut.F01165, Migut.F01194, Migut.F01215, Migut.F01217, Migut.F01218, Migut.F01258, Migut.F01278, Migut.F01290,
Migut.F01316, Migut.F01321, Migut.F01343, Migut.F01377, Migut.F01383, Migut.F01393, Migut.F01408, Migut.F01416, Migut.F01418, Migut.F01444, Migut.F01494, Migut.F01501, Migut.F01503, Migut.F01529, Migut.F01555, Migut.F01559, Migut.F01566, Migut.F01587, Migut.F01612, Migut.F01617, Migut.F01618, Migut.F01621, Migut.F01622, Migut.F01623, Migut.F01630,
Migut.F01634, Migut.F01638, Migut.F01698, Migut.F01712, Migut.F01731, Migut.F01787, Migut.F01793, Migut.F01796, Migut.F01801, Migut.F01803, Migut.F01805, Migut.F01806, Migut.F01807, Migut.F01808, Migut.F01840, Migut.F01846, Migut.F01847, Migut.F01848, Migut.F01869, Migut.F01872, Migut.F01882, Migut.F01888, Migut.F01894, Migut.F01919, Migut.F01921,
Migut.F01922, Migut.F01960, Migut.F01967, Migut.F01968, Migut.F01969, Migut.F01973, Migut.F02016, Migut.F02025, Migut.F02029, Migut.F02031, Migut.F02033, Migut.F02039, Migut.F02040, Migut.F02041, Migut.F02081, Migut.F02082, Migut.G00022, Migut.G00026, Migut.G00046, Migut.G00064, Migut.G00138, Migut.G00150, Migut.G00176, Migut.G00240, Migut.G00248,
Migut.G00297, Migut.G00309, Migut.G00367, Migut.G00426, Migut.G00429, Migut.G00440, Migut.G00450, Migut.G00454, Migut.G00464, Migut.G00467, Migut.G00478, Migut.G00484, Migut.G00488, Migut.G00517, Migut.G00520, Migut.G00550, Migut.G00554, Migut.G00575, Migut.G00601, Migut.G00622, Migut.G00626, Migut.G00683, Migut.G00713, Migut.G00722, Migut.G00728,
Migut.G00735, Migut.G00737, Migut.G00738, Migut.G00739, Migut.G00750, Migut.G00758, Migut.G00759, Migut.G00791, Migut.G00792, Migut.G00795, Migut.G00812, Migut.G00813, Migut.G00824, Migut.G00865, Migut.G00876, Migut.G00886, Migut.G00887, Migut.G00890, Migut.G00892, Migut.G00895, Migut.G00900, Migut.G00901, Migut.G00936, Migut.G00942, Migut.G00975,
Migut.G00977, Migut.G00978, Migut.G00979, Migut.G00980, Migut.G00981, Migut.G00983, Migut.G01002, Migut.G01038, Migut.G01073, Migut.G01112, Migut.G01116, Migut.G01126, Migut.G01127, Migut.G01137, Migut.G01143, Migut.G01166, Migut.G01183, Migut.G01192, Migut.G01220, Migut.G01223, Migut.G01234, Migut.G01243, Migut.G01244, Migut.G01248, Migut.G01251,
Migut.G01257, Migut.G01263, Migut.G01286, Migut.G01294, Migut.G01295, Migut.G01296, Migut.G01297, Migut.G01301, Migut.G01302, Migut.G01331, Migut.G01340, Migut.H00048, Migut.H00068, Migut.H00105, Migut.H00108, Migut.H00130, Migut.H00131, Migut.H00140, Migut.H00150, Migut.H00157, Migut.H00158, Migut.H00163, Migut.H00166, Migut.H00172, Migut.H00179,
Migut.H00189, Migut.H00207, Migut.H00211, Migut.H00229, Migut.H00245, Migut.H00248, Migut.H00257, Migut.H00266, Migut.H00267, Migut.H00280, Migut.H00302, Migut.H00337, Migut.H00341, Migut.H00373, Migut.H00393, Migut.H00469, Migut.H00470, Migut.H00487, Migut.H00520, Migut.H00544, Migut.H00562, Migut.H00566, Migut.H00568, Migut.H00571, Migut.H00589,
Migut.H00611, Migut.H00632, Migut.H00643, Migut.H00645, Migut.H00650, Migut.H00669, Migut.H00686, Migut.H00690, Migut.H00716, Migut.H00738, Migut.H00745, Migut.H00756, Migut.H00760, Migut.H00778, Migut.H00797, Migut.H00807, Migut.H00812, Migut.H00814, Migut.H00816, Migut.H00822, Migut.H00865, Migut.H00913, Migut.H00941, Migut.H00956, Migut.H00984,
Migut.H00989, Migut.H00991, Migut.H00994, Migut.H01024, Migut.H01036, Migut.H01049, Migut.H01061, Migut.H01065, Migut.H01071, Migut.H01090, Migut.H01098, Migut.H01101, Migut.H01128, Migut.H01131, Migut.H01134, Migut.H01143, Migut.H01157, Migut.H01159, Migut.H01161, Migut.H01174, Migut.H01179, Migut.H01194, Migut.H01200, Migut.H01201, Migut.H01218,
Migut.H01221, Migut.H01244, Migut.H01250, Migut.H01260, Migut.H01261, Migut.H01341, Migut.H01343, Migut.H01354, Migut.H01381, Migut.H01402, Migut.H01418, Migut.H01421, Migut.H01437, Migut.H01475, Migut.H01484, Migut.H01576, Migut.H01597, Migut.H01598, Migut.H01604, Migut.H01631, Migut.H01652, Migut.H01654, Migut.H01697, Migut.H01703, Migut.H01713,
Migut.H01734, Migut.H01756, Migut.H01769, Migut.H01774, Migut.H01775, Migut.H01777, Migut.H01789, Migut.H01798, Migut.H01843, Migut.H01846, Migut.H01874, Migut.H01891, Migut.H01893, Migut.H01914, Migut.H01918, Migut.H01926, Migut.H01935, Migut.H01955, Migut.H01971, Migut.H01975, Migut.H01994, Migut.H01996, Migut.H02010, Migut.H02016, Migut.H02031,
Migut.H02059, Migut.H02070, Migut.H02074, Migut.H02126, Migut.H02134, Migut.H02202, Migut.H02258, Migut.H02302, Migut.H02318, Migut.H02341, Migut.H02355, Migut.H02357, Migut.H02370, Migut.H02374, Migut.H02375, Migut.H02393, Migut.H02397, Migut.H02421, Migut.H02448, Migut.H02460, Migut.H02463, Migut.H02491, Migut.H02496, Migut.H02506, Migut.H02518,
Migut.H02524, Migut.H02527, Migut.H02528, Migut.H02541, Migut.I00011, Migut.I00032, Migut.I00042, Migut.I00072, Migut.I00117, Migut.I00118, Migut.I00122, Migut.I00128, Migut.I00134, Migut.I00150, Migut.I00175, Migut.I00191, Migut.I00216, Migut.I00229, Migut.I00235, Migut.I00237, Migut.I00239, Migut.I00246, Migut.I00248, Migut.I00271, Migut.I00286,
Migut.I00291, Migut.I00296, Migut.I00302, Migut.I00308, Migut.I00319, Migut.I00342, Migut.I00364, Migut.I00391, Migut.I00408, Migut.I00420, Migut.I00427, Migut.I00443, Migut.I00454, Migut.I00459, Migut.I00495, Migut.I00502, Migut.I00525, Migut.I00528, Migut.I00529, Migut.I00531, Migut.I00544, Migut.I00577, Migut.I00580, Migut.I00594, Migut.I00604,
Migut.I00606, Migut.I00635, Migut.I00655, Migut.I00662, Migut.I00675, Migut.I00692, Migut.I00709, Migut.I00780, Migut.I00792, Migut.I00841, Migut.I00871, Migut.I00901, Migut.I00912, Migut.I00921, Migut.I00951, Migut.I00980, Migut.I01019, Migut.I01020, Migut.I01028, Migut.I01029, Migut.I01052, Migut.I01073, Migut.I01093, Migut.I01099, Migut.I01100,
Migut.I01113, Migut.I01132, Migut.I01165, Migut.I01176, Migut.I01192, Migut.I01197, Migut.I01198, Migut.I01216, Migut.J00012, Migut.J00028, Migut.J00073, Migut.J00085, Migut.J00142, Migut.J00147, Migut.J00148, Migut.J00158, Migut.J00169, Migut.J00180, Migut.J00217, Migut.J00219, Migut.J00265, Migut.J00266, Migut.J00268, Migut.J00295, Migut.J00310,
Migut.J00352, Migut.J00358, Migut.J00379, Migut.J00380, Migut.J00398, Migut.J00414, Migut.J00418, Migut.J00479, Migut.J00485, Migut.J00492, Migut.J00529, Migut.J00540, Migut.J00576, Migut.J00584, Migut.J00589, Migut.J00604, Migut.J00612, Migut.J00640, Migut.J00643, Migut.J00658, Migut.J00684, Migut.J00688, Migut.J00695, Migut.J00702, Migut.J00745,
Migut.J00794, Migut.J00808, Migut.J00822, Migut.J00824, Migut.J00846, Migut.J00858, Migut.J00859, Migut.J00879, Migut.J00881, Migut.J00887, Migut.J00892, Migut.J00896, Migut.J00902, Migut.J00913, Migut.J00915, Migut.J00945, Migut.J00949, Migut.J00954, Migut.J00959, Migut.J00961, Migut.J00963, Migut.J00966, Migut.J00998, Migut.J01003, Migut.J01006,
Migut.J01021, Migut.J01026, Migut.J01065, Migut.J01072, Migut.J01104, Migut.J01108, Migut.J01109, Migut.J01116, Migut.J01128, Migut.J01131, Migut.J01145, Migut.J01162, Migut.J01193, Migut.J01220, Migut.J01256, Migut.J01279, Migut.J01281, Migut.J01290, Migut.J01293, Migut.J01295, Migut.J01307, Migut.J01308, Migut.J01335, Migut.J01356, Migut.J01379,
Migut.J01384, Migut.J01411, Migut.J01451, Migut.J01459, Migut.J01487, Migut.J01488, Migut.J01495, Migut.J01515, Migut.J01528, Migut.J01550, Migut.J01554, Migut.J01556, Migut.J01610, Migut.J01649, Migut.J01663, Migut.J01703, Migut.J01704, Migut.J01733, Migut.J01734, Migut.J01736, Migut.J01751, Migut.J01753, Migut.J01811, Migut.J01812, Migut.J01826,
Migut.J01830, Migut.J01842, Migut.J01852, Migut.K00021, Migut.K00096, Migut.K00103, Migut.K00205, Migut.K00209, Migut.K00226, Migut.K00234, Migut.K00237, Migut.K00238, Migut.K00246, Migut.K00258, Migut.K00268, Migut.K00275, Migut.K00306, Migut.K00309, Migut.K00335, Migut.K00348, Migut.K00387, Migut.K00394, Migut.K00435, Migut.K00448, Migut.K00488,
Migut.K00496, Migut.K00510, Migut.K00524, Migut.K00538, Migut.K00570, Migut.K00584, Migut.K00591, Migut.K00592, Migut.K00614, Migut.K00662, Migut.K00685, Migut.K00705, Migut.K00724, Migut.K00736, Migut.K00782, Migut.K00783, Migut.K00805, Migut.K00809, Migut.K00814, Migut.K00823, Migut.K00844, Migut.K00845, Migut.K00859, Migut.K00860, Migut.K00862,
Migut.K00871, Migut.K00886, Migut.K00889, Migut.K00901, Migut.K00915, Migut.K00920, Migut.K00928, Migut.K00940, Migut.K00953, Migut.K00963, Migut.K00965, Migut.K00978, Migut.K01005, Migut.K01018, Migut.K01028, Migut.K01041, Migut.K01052, Migut.K01084, Migut.K01095, Migut.K01109, Migut.K01126, Migut.K01130, Migut.K01150, Migut.K01153, Migut.K01157,
Migut.K01167, Migut.K01172, Migut.K01178, Migut.K01179, Migut.K01187, Migut.K01196, Migut.K01218, Migut.K01241, Migut.K01247, Migut.K01250, Migut.K01255, Migut.K01259, Migut.K01278, Migut.K01283, Migut.K01355, Migut.K01374, Migut.K01385, Migut.K01407, Migut.K01410, Migut.K01443, Migut.K01452, Migut.K01471, Migut.K01483, Migut.K01489, Migut.K01491,
Migut.K01510, Migut.K01514, Migut.K01516, Migut.L00009, Migut.L00048, Migut.L00053, Migut.L00055, Migut.L00061, Migut.L00074, Migut.L00075, Migut.L00078, Migut.L00084, Migut.L00106, Migut.L00112, Migut.L00125, Migut.L00152, Migut.L00177, Migut.L00190, Migut.L00192, Migut.L00198, Migut.L00208, Migut.L00219, Migut.L00236, Migut.L00260, Migut.L00267,
Migut.L00282, Migut.L00294, Migut.L00296, Migut.L00319, Migut.L00322, Migut.L00324, Migut.L00381, Migut.L00390, Migut.L00411, Migut.L00413, Migut.L00463, Migut.L00475, Migut.L00489, Migut.L00519, Migut.L00521, Migut.L00529, Migut.L00545, Migut.L00550, Migut.L00552, Migut.L00576, Migut.L00584, Migut.L00607, Migut.L00609, Migut.L00641, Migut.L00644,
Migut.L00672, Migut.L00673, Migut.L00682, Migut.L00702, Migut.L00703, Migut.L00704, Migut.L00745, Migut.L00746, Migut.L00762, Migut.L00773, Migut.L00785, Migut.L00817, Migut.L00838, Migut.L00843, Migut.L00844, Migut.L00846, Migut.L00871, Migut.L00875, Migut.L00922, Migut.L00970, Migut.L00974, Migut.L01008, Migut.L01105, Migut.L01118, Migut.L01121,
Migut.L01126, Migut.L01175, Migut.L01191, Migut.L01244, Migut.L01257, Migut.L01259, Migut.L01271, Migut.L01272, Migut.L01273, Migut.L01284, Migut.L01304, Migut.L01364, Migut.L01365, Migut.L01366, Migut.L01384, Migut.L01402, Migut.L01407, Migut.L01444, Migut.L01502, Migut.L01522, Migut.L01550, Migut.L01560, Migut.L01580, Migut.L01619, Migut.L01624,
Migut.L01626, Migut.L01630, Migut.L01634, Migut.L01645, Migut.L01649, Migut.L01663, Migut.L01675, Migut.L01678, Migut.L01693, Migut.L01715, Migut.L01732, Migut.L01761, Migut.L01766, Migut.L01774, Migut.L01785, Migut.L01802, Migut.L01818, Migut.M00051, Migut.M00054, Migut.M00060, Migut.M00074, Migut.M00139, Migut.M00171, Migut.M00185, Migut.M00197,
Migut.M00231, Migut.M00232, Migut.M00238, Migut.M00250, Migut.M00256, Migut.M00257, Migut.M00291, Migut.M00305, Migut.M00316, Migut.M00322, Migut.M00333, Migut.M00334, Migut.M00344, Migut.M00347, Migut.M00355, Migut.M00396, Migut.M00417, Migut.M00424, Migut.M00464, Migut.M00467, Migut.M00483, Migut.M00484, Migut.M00485, Migut.M00495, Migut.M00496,
Migut.M00515, Migut.M00532, Migut.M00539, Migut.M00544, Migut.M00548, Migut.M00550, Migut.M00551, Migut.M00552, Migut.M00576, Migut.M00577, Migut.M00610, Migut.M00613, Migut.M00626, Migut.M00634, Migut.M00664, Migut.M00676, Migut.M00717, Migut.M00786, Migut.M00817, Migut.M00820, Migut.M00830, Migut.M00832, Migut.M00841, Migut.M00848, Migut.M00854,
Migut.M00870, Migut.M00896, Migut.M00942, Migut.M00973, Migut.M00975, Migut.M00982, Migut.M00983, Migut.M01015, Migut.M01025, Migut.M01072, Migut.M01109, Migut.M01130, Migut.M01171, Migut.M01174, Migut.M01180, Migut.M01182, Migut.M01211, Migut.M01232, Migut.M01239, Migut.M01244, Migut.M01267, Migut.M01323, Migut.M01334, Migut.M01357, Migut.M01390,
Migut.M01393, Migut.M01420, Migut.M01443, Migut.M01453, Migut.M01457, Migut.M01476, Migut.M01513, Migut.M01523, Migut.M01528, Migut.M01540, Migut.M01575, Migut.M01588, Migut.M01593, Migut.M01594, Migut.M01614, Migut.M01619, Migut.M01646, Migut.M01667, Migut.M01670, Migut.M01684, Migut.M01685, Migut.M01689, Migut.M01701, Migut.M01710, Migut.M01721,
Migut.M01723, Migut.M01740, Migut.M01769, Migut.M01775, Migut.M01777, Migut.M01806, Migut.M01818, Migut.M01823, Migut.M01826, Migut.M01869, Migut.M01874, Migut.M01904, Migut.M01948, Migut.M01966, Migut.M01981, Migut.M01998, Migut.M02028, Migut.M02031, Migut.N00002, Migut.N00011, Migut.N00019, Migut.N00062, Migut.N00072, Migut.N00123, Migut.N00126,
Migut.N00135, Migut.N00150, Migut.N00155, Migut.N00170, Migut.N00183, Migut.N00188, Migut.N00197, Migut.N00242, Migut.N00246, Migut.N00259, Migut.N00263, Migut.N00300, Migut.N00305, Migut.N00317, Migut.N00327, Migut.N00350, Migut.N00352, Migut.N00357, Migut.N00358, Migut.N00370, Migut.N00371, Migut.N00381, Migut.N00382, Migut.N00405, Migut.N00415,
Migut.N00424, Migut.N00428, Migut.N00432, Migut.N00459, Migut.N00462, Migut.N00463, Migut.N00466, Migut.N00471, Migut.N00511, Migut.N00523, Migut.N00531, Migut.N00535, Migut.N00551, Migut.N00552, Migut.N00584, Migut.N00591, Migut.N00598, Migut.N00609, Migut.N00630, Migut.N00642, Migut.N00651, Migut.N00660, Migut.N00698, Migut.N00711, Migut.N00717,
Migut.N00721, Migut.N00724, Migut.N00729, Migut.N00733, Migut.N00737, Migut.N00771, Migut.N00778, Migut.N00783, Migut.N00825, Migut.N00827, Migut.N00830, Migut.N00833, Migut.N00861, Migut.N00877, Migut.N00879, Migut.N00899, Migut.N00903, Migut.N00938, Migut.N00951, Migut.N00971, Migut.N00992, Migut.N00995, Migut.N01004, Migut.N01024, Migut.N01030,
Migut.N01032, Migut.N01070, Migut.N01083, Migut.N01087, Migut.N01093, Migut.N01095, Migut.N01137, Migut.N01140, Migut.N01143, Migut.N01145, Migut.N01146, Migut.N01149, Migut.N01183, Migut.N01212, Migut.N01216, Migut.N01225, Migut.N01234, Migut.N01237, Migut.N01242, Migut.N01253, Migut.N01262, Migut.N01275, Migut.N01280, Migut.N01294, Migut.N01301,
Migut.N01308, Migut.N01334, Migut.N01344, Migut.N01349, Migut.N01394, Migut.N01395, Migut.N01417, Migut.N01424, Migut.N01434, Migut.N01441, Migut.N01455, Migut.N01469, Migut.N01484, Migut.N01488, Migut.N01500, Migut.N01512, Migut.N01532, Migut.N01568, Migut.N01596, Migut.N01633, Migut.N01640, Migut.N01658, Migut.N01667, Migut.N01675, Migut.N01677,
Migut.N01687, Migut.N01688, Migut.N01690, Migut.N01696, Migut.N01719, Migut.N01723, Migut.N01735, Migut.N01741, Migut.N01750, Migut.N01753, Migut.N01758, Migut.N01766, Migut.N01767, Migut.N01768, Migut.N01769, Migut.N01778, Migut.N01786, Migut.N01804, Migut.N01835, Migut.N01860, Migut.N01898, Migut.N01909, Migut.N01917, Migut.N01929, Migut.N01932,
Migut.N01934, Migut.N01978, Migut.N01991, Migut.N02000, Migut.N02002, Migut.N02040, Migut.N02042, Migut.N02060, Migut.N02108, Migut.N02146, Migut.N02147, Migut.N02148, Migut.N02158, Migut.N02165, Migut.N02166, Migut.N02170, Migut.N02200, Migut.N02232, Migut.N02265, Migut.N02271, Migut.N02286, Migut.N02310, Migut.N02311, Migut.N02316, Migut.N02335,
Migut.N02340, Migut.N02345, Migut.N02349, Migut.N02356, Migut.N02385, Migut.N02396, Migut.N02402, Migut.N02431, Migut.N02438, Migut.N02451, Migut.N02453, Migut.N02454, Migut.N02466, Migut.N02486, Migut.N02489, Migut.N02544, Migut.N02573, Migut.N02583, Migut.N02606, Migut.N02624, Migut.N02637, Migut.N02646, Migut.N02651, Migut.N02660, Migut.N02670,
Migut.N02711, Migut.N02723, Migut.N02746, Migut.N02755, Migut.N02757, Migut.N02758, Migut.N02759, Migut.N02762, Migut.N02808, Migut.N02820, Migut.N02823, Migut.N02830, Migut.N02844, Migut.N02851, Migut.N02853, Migut.N02854, Migut.N02862, Migut.N02893, Migut.N02897, Migut.N02964, Migut.N02973, Migut.N02981, Migut.N03000, Migut.N03002, Migut.N03010,
Migut.N03031, Migut.N03038, Migut.N03052, Migut.N03061, Migut.N03062, Migut.N03070, Migut.N03073, Migut.N03083, Migut.N03118, Migut.N03148, Migut.N03187, Migut.N03191, Migut.N03204, Migut.N03216, Migut.N03229, Migut.N03238, Migut.N03273, Migut.N03316, Migut.N03365, Migut.N03366, Migut.O00008, Migut.O00016, Migut.O00077, Migut.O00150, Migut.O00163,
Migut.O00169, Migut.O00188, Migut.O00200, Migut.O00203, Migut.O00243, Migut.O00250, Migut.O00251, Migut.O00294, Migut.O00316, Migut.O00328, Migut.O00340, Migut.O00344, Migut.O00351, Migut.O00372, Migut.O00376, Migut.O00379, Migut.O00397, Migut.O00426, Migut.O00451, Migut.O00484, Migut.O00510, Migut.O00538, Migut.O00540, Migut.O00572, Migut.O00593,
Migut.O00600, Migut.O00611, Migut.O00631, Migut.O00633, Migut.O00634, Migut.O00636, Migut.O00637, Migut.O00639, Migut.O00644, Migut.O00649, Migut.O00654, Migut.O00656, Migut.O00671, Migut.O00673, Migut.O00675, Migut.O00680, Migut.O00690, Migut.O00692, Migut.O00701, Migut.O00703, Migut.O00710, Migut.O00716, Migut.O00723, Migut.O00737, Migut.O00744,
Migut.O00762, Migut.O00764, Migut.O00767, Migut.O00770, Migut.O00772, Migut.O00778, Migut.O00805, Migut.O00807, Migut.O00808, Migut.O00815, Migut.O00831, Migut.O00837, Migut.O00840, Migut.O00841, Migut.O00844, Migut.O00868, Migut.O00872, Migut.O00878, Migut.O00899, Migut.O00912, Migut.O00932, Migut.O00941
